A KEGG organism pathway
Organism: Thalassovita gelatinovora (Prokaryotes > Bacteria > Alphaproteobacteria > Thalassovita)
The steps and any description are KEGG's general ones. This genome's genes are matched to them by orthology.

## Reaction sequence 1 (genes listed for only part of it)
1. Malonyl-[acyl-carrier protein] => Malonyl-[acp] methyl ester. Reaction R09543. No gene is listed for this step.
2. Malonyl-[acp] methyl ester => 3-Ketoglutaryl-[acp] methyl ester. Malonyl-[acp] methyl ester + Malonyl-[acyl-carrier protein] <=> 3-Ketoglutaryl-[acp] methyl ester + CO2 + Acyl-carrier protein (R10115, EC 2.3.1.179, 2.3.1.41). Catalysed by 3-oxoacyl-[acyl-carrier-protein] synthase I: fabB (HFZ77_14950); 3-oxoacyl-[acyl-carrier-protein] synthase II: fabF (HFZ77_03190).
3. 3-Ketoglutaryl-[acp] methyl ester => 3-Hydroxyglutaryl-[acp] methyl ester. 3-Ketoglutaryl-[acp] methyl ester + NADPH + H+ <=> 3-Hydroxyglutaryl-[acp] methyl ester + NADP+ (R10116, EC 1.1.1.100). Catalysed by 3-oxoacyl-[acyl-carrier protein] reductase: fabG (HFZ77_03200), HFZ77_04620, HFZ77_06100, HFZ77_09605, HFZ77_09750, HFZ77_16835.
4. 3-Hydroxyglutaryl-[acp] methyl ester => Enoylglutaryl-[acp] methyl ester. 3-Hydroxyglutaryl-[acp] methyl ester <=> Enoylglutaryl-[acp] methyl ester + H2O (R10117, EC 4.2.1.59). Catalysed by 3-hydroxyacyl-[acyl-carrier-protein] dehydratase: fabZ (HFZ77_00340).
5. Enoylglutaryl-[acp] methyl ester => Glutaryl-[acp] methyl ester. Enoylglutaryl-[acp] methyl ester + NADPH + H+ <=> Glutaryl-[acp] methyl ester + NADP+ (R10118, EC 1.3.1.10). Catalysed by enoyl-[acyl-carrier protein] reductase I: fabI (HFZ77_02210), HFZ77_14955.
6. Glutaryl-[acp] methyl ester => 3-Ketopimeloyl-[acp] methyl ester. Glutaryl-[acp] methyl ester + Malonyl-[acyl-carrier protein] <=> 3-Ketopimeloyl-[acp] methyl ester + CO2 + Acyl-carrier protein (R10119, EC 2.3.1.179, 2.3.1.41). Catalysed by 3-oxoacyl-[acyl-carrier-protein] synthase I: fabB; 3-oxoacyl-[acyl-carrier-protein] synthase II: fabF.
7. 3-Ketopimeloyl-[acp] methyl ester => 3-Hydroxypimeloyl-[acp] methyl ester. 3-Ketopimeloyl-[acp] methyl ester + NADPH + H+ <=> 3-Hydroxypimeloyl-[acp] methyl ester + NADP+ (R10120, EC 1.1.1.100). Catalysed by 3-oxoacyl-[acyl-carrier protein] reductase: fabG, HFZ77_04620, HFZ77_06100, HFZ77_09605, HFZ77_09750, HFZ77_16835.
8. 3-Hydroxypimeloyl-[acp] methyl ester => Enoylpimeloyl-[acp] methyl ester. 3-Hydroxypimeloyl-[acp] methyl ester <=> Enoylpimeloyl-[acp] methyl ester + H2O (R10121, EC 4.2.1.59). Catalysed by 3-hydroxyacyl-[acyl-carrier-protein] dehydratase: fabZ.
9. Enoylpimeloyl-[acp] methyl ester => Pimeloyl-[acyl-carrier protein] methyl ester. Enoylpimeloyl-[acp] methyl ester + NADPH + H+ <=> Pimeloyl-[acyl-carrier protein] methyl ester + NADP+ (R10122, EC 1.3.1.10). Catalysed by enoyl-[acyl-carrier protein] reductase I: fabI, HFZ77_14955.
10. Pimeloyl-[acyl-carrier protein] methyl ester => Pimeloyl-[acyl-carrier protein]. Reaction R09725. No gene is listed for this step.

## Further reactions
  Biotin => Biotinyl-5'-AMP. ATP + Biotin <=> Diphosphate + Biotinyl-5'-AMP (R01074, EC 6.3.4.15). Catalysed by BirA family transcriptional regulator, biotin operon repressor / biotin---[acetyl-CoA-carboxylase] ligase: HFZ77_04685.
  Biotinyl-5'-AMP => Holo-[carboxylase]. Biotinyl-5'-AMP + Apo-[carboxylase] <=> AMP + Holo-[carboxylase] (R05145, EC 6.3.4.15). Catalysed by BirA family transcriptional regulator, biotin operon repressor / biotin---[acetyl-CoA-carboxylase] ligase: HFZ77_04685.

This pathway is Biotin metabolism - Thalassovita gelatinovora.
KEGG pathway tgl00780
Class: Metabolism > Metabolism of cofactors and vitamins
